# MYLK2
Organism: Homo sapiens

Predicted complexes listed under this subunit:
- GSTT1, MYLK2 [hu.MAP3]
- GSTT1, CIDEC, MYLK2 [hu.MAP3]
- GSTT1, CIDEC, MYLK2, LRP2BP [hu.MAP3]